Pathway: Propanoate metabolism - Acidithiobacillus ferriphilus
KEGG pathway afp00640
Organism: Acidithiobacillus ferriphilus (Prokaryotes > Bacteria > other Pseudomonadota > Acidithiobacillus)
The steps and any description are KEGG's general ones. This genome's genes are matched to them by orthology.
Class: Metabolism > Carbohydrate metabolism

[Reactions]
* Oxaloacetate + Propanoyl-CoA <=> 2-Methylcitrate. 2-Methylcitrate + CoA <=> Propanoyl-CoA + Oxaloacetate + H2O (R00931, EC 2.3.3.5). Catalysed by 2-methylcitrate synthase: K1Y48_06730.
* (Z)-But-2-ene-1,2,3-tricarboxylate <=> (2S,3R)-3-Hydroxybutane-1,2,3-tricarboxylate. (2S,3R)-3-Hydroxybutane-1,2,3-tricarboxylate <=> (Z)-But-2-ene-1,2,3-tricarboxylate + H2O (R04425, EC 4.2.1.99). Catalysed by aconitate hydratase A / 2-methylisocitrate dehydratase: K1Y48_02595.
* Propanoyl-CoA <=> Propionyladenylate. Propionyladenylate + CoA <=> AMP + Propanoyl-CoA (R00926, EC 6.2.1.1). Catalysed by acetyl-CoA synthetase: acs (K1Y48_11225).
* Propionyladenylate <=> Propanoate. ATP + Propanoate <=> Diphosphate + Propionyladenylate (R01354, EC 6.2.1.1). Catalysed by acetyl-CoA synthetase: acs.
* Propanoyl phosphate <=> Propanoyl-CoA. Propanoyl-CoA + Orthophosphate <=> Propanoyl phosphate + CoA (R00921, EC 2.3.1.8). Catalysed by phosphate acetyltransferase: K1Y48_10475.
* Enzyme N6-(dihydrolipoyl)lysine => Enzyme N6-(lipoyl)lysine. Enzyme N6-(dihydrolipoyl)lysine + NAD+ <=> Enzyme N6-(lipoyl)lysine + NADH + H+ (R07618, EC 1.8.1.4). Catalysed by dihydrolipoyl dehydrogenase: K1Y48_06720, K1Y48_10865, K1Y48_12310.
* Propanoate <=> Propanoyl phosphate. ATP + Propanoate <=> ADP + Propanoyl phosphate (R01353, EC 2.7.2.1). Catalysed by acetate kinase: K1Y48_10485.
* Acetyl-CoA => Malonyl-CoA. ATP + Acetyl-CoA + HCO3- <=> ADP + Orthophosphate + Malonyl-CoA (R00742, EC 6.4.1.2). Catalysed by acetyl-CoA carboxylase, biotin carboxylase subunit: accC (K1Y48_07285); acetyl-CoA carboxylase carboxyl transferase subunit alpha: K1Y48_00315; acetyl-CoA carboxylase carboxyl transferase subunit beta: accD (K1Y48_00515); acetyl-CoA carboxylase biotin carboxyl carrier protein: accB (K1Y48_07290).
* Succinate <=> Succinyl-CoA. ATP + Succinate + CoA <=> ADP + Orthophosphate + Succinyl-CoA (R00405, EC 6.2.1.5). Catalysed by succinyl-CoA synthetase alpha subunit: sucD (K1Y48_02575); succinyl-CoA synthetase beta subunit: sucC (K1Y48_02585).
